# Caprolactam degradation - Xanthomonas euroxanthea
KEGG pathway xeu00930
Organism: Xanthomonas euroxanthea (Prokaryotes > Bacteria > other Gammaproteobacteria > Xanthomonas)
The steps and any description are KEGG's general ones. This genome's genes are matched to them by orthology.
Only part of this genome's gene assignments is listed here.
Class: Metabolism > Xenobiotics biodegradation and metabolism

Reactions:
epsilon-Caprolactone => 6-Hydroxyhexanoic acid. epsilon-Caprolactone + H2O <=> 6-Hydroxyhexanoic acid (R03751, EC 3.1.1.17). Catalysed by gluconolactonase: XSP_003987.
5-Carboxy-2-pentenoyl-CoA => (3S)-3-Hydroxyadipyl-CoA. 5-Carboxy-2-pentenoyl-CoA + H2O <=> (3S)-3-Hydroxyadipyl-CoA (R06942, EC 4.2.1.17). Catalysed by 3-hydroxyacyl-CoA dehydrogenase / enoyl-CoA hydratase / 3-hydroxybutyryl-CoA epimerase: XSP_001349.
(3S)-3-Hydroxyadipyl-CoA => 3-Oxoadipyl-CoA. (3S)-3-Hydroxyadipyl-CoA + NAD+ <=> 3-Oxoadipyl-CoA + NADH + H+ (R06941, EC 1.1.1.35). Catalysed by 3-hydroxyacyl-CoA dehydrogenase / enoyl-CoA hydratase / 3-hydroxybutyryl-CoA epimerase: XSP_001349.
